Organism: Streptomyces inhibens. Proteins placed by automatic annotation (unreviewed entries).

Sub-pathway: (4-hydroxyphenyl)pyruvate from prephenate (NAD(+) route)
Step 1 of 1: prephenate dehydrogenase (EC 1.3.1.12). Genes: DY245_39115 (A0A371PRV9)
  prephenate + NAD(+) = 3-(4-hydroxyphenyl)pyruvate + CO2 + NADH [RHEA:13869]

Pathway: L-tyrosine biosynthesis (amino-acid biosynthesis) in Streptomyces inhibens.
